A KEGG organism pathway
Organism: Shouchella hunanensis (Prokaryotes > Bacteria > Bacilli > Shouchella)
Derived from the reference map by orthology, which does not show that the pathway is active here.

## Genes
- PQ477_09810: NUDIX hydrolase [K08311; EC 3.6.1.-]
- eno (PQ477_02670): phosphopyruvate hydratase [K01689; EC 4.2.1.11]
- pnp (PQ477_19915): polyribonucleotide nucleotidyltransferase [K00962; EC 2.7.7.8]
- rnr (PQ477_02630): ribonuclease R [K12573; EC 3.1.13.1]
- PQ477_06615: DEAD/DEAH box helicase [K05592; EC 5.6.2.7]
- PQ477_18500: DEAD/DEAH box helicase [K05592; EC 5.6.2.7]
- PQ477_19810: DEAD/DEAH box helicase [K05592; EC 5.6.2.7]
- PQ477_19230: RecQ family ATP-dependent DNA helicase [K03654; EC 5.6.2.4]
- rho (PQ477_06335): transcription termination factor Rho [K03628]
- rny (PQ477_19780): ribonuclease Y [K18682; EC 3.1.-.-]
- rnjA (PQ477_00075): ribonuclease J1 [K12574; EC 3.1.-.-]
- PQ477_19870: ribonuclease J [K12574; EC 3.1.-.-]
- pfkA (PQ477_01615): 6-phosphofructokinase [K00850; EC 2.7.1.11]
- dnaK (PQ477_16155): molecular chaperone DnaK [K04043]
- groL (PQ477_03430): chaperonin GroEL [K04077; EC 5.6.1.7]
- hfq (PQ477_19725): RNA chaperone Hfq [K03666]

This pathway is RNA degradation - Shouchella hunanensis.
KEGG pathway shua03018
Class: Genetic Information Processing > Folding, sorting and degradation
